MapMan bin: RNA processing > RNA modification > N6-threonylcarbamoylation > KEOPS/EKC threonylcarbamoyl-AMP synthase complex > component KAE1
Species: Aegilops tauschii
Database: MapMan bin assignment (PLAZA 5.0)
Identifier: 16.5.2.2.1
Parent bin: RNA processing > RNA modification > N6-threonylcarbamoylation > KEOPS/EKC threonylcarbamoyl-AMP synthase complex

Genes assigned to this bin (1):
- AET1Gv20305500
